Dimethylallyl diphosphate biosynthesis in Burkholderia latens

Class: Isoprenoid biosynthesis. Proteins placed by automatic annotation (unreviewed entries).

Sub-pathway: dimethylallyl diphosphate from (2E)-4-hydroxy-3-methylbutenyl diphosphate
Step 1 of 1: 4-hydroxy-3-methylbut-2-enyl diphosphate reductase (EC 1.17.7.4). Genes: ispH (F7R21_18175, A0A6H9SPY9), ispH (F7R21_08655, A0A6H9T257)
  isopentenyl diphosphate + 2 oxidized [2Fe-2S]-[ferredoxin] + H2O = (2E)-4-hydroxy-3-methylbut-2-enyl diphosphate + 2 reduced [2Fe-2S]-[ferredoxin] + 2 H(+) [RHEA:24488]
  dimethylallyl diphosphate + 2 oxidized [2Fe-2S]-[ferredoxin] + H2O = (2E)-4-hydroxy-3-methylbut-2-enyl diphosphate + 2 reduced [2Fe-2S]-[ferredoxin] + 2 H(+) [RHEA:24825]
